Regulon: DYT1 targets
Species: Arabidopsis thaliana
Database: PlantRegMap
Transcription factor gene: AT4G21330

Targets from ChIP-seq or literature (5):
AMS, AT3G23770, LTP12, MS1, TDF1
